Urate degradation in Phyllobacterium endophyticum

Class: Purine metabolism. Proteins placed by automatic annotation (unreviewed entries).

Sub-pathway: (S)-allantoin from urate
Step 3 of 3: 2-oxo-4-hydroxy-4-carboxy-5-ureidoimidazoline decarboxylase (EC 4.1.1.97). Genes: uraD (CU100_06825, A0A2P7B2S5)
  5-hydroxy-2-oxo-4-ureido-2,5-dihydro-1H-imidazole-5-carboxylate + H(+) = (S)-allantoin + CO2 [RHEA:26301]
